A KEGG organism pathway
Organism: Brevibacterium casei (Prokaryotes > Bacteria > Actinomycetota > Brevibacterium)
Derived from the reference map by orthology, which does not show that the pathway is active here.
Only part of this genome's gene assignments is listed here.

[Reaction sequence 1]
Step 1: L-Serine => O-Acetyl-L-serine. L-Serine + Acetyl-CoA <=> O-Acetyl-L-serine + CoA (R00586, EC 2.3.1.30). Catalysed by serine O-acetyltransferase: cysE (I6G59_15855).
Step 2: O-Acetyl-L-serine + Hydrogen sulfide => L-Cysteine. O-Acetyl-L-serine + Hydrogen sulfide <=> L-Cysteine + Acetate (R00897, EC 2.5.1.47). Catalysed by cysteine synthase: cysK (I6G59_15860).

[Further reactions]
Sulfate <=> Adenylyl sulfate. ATP + Sulfate <=> Diphosphate + Adenylyl sulfate (R00529, EC 2.7.7.4). Catalysed by sulfate adenylyltransferase subunit 1: I6G59_08645; sulfate adenylyltransferase subunit 2: cysD (I6G59_08640).
O-Succinyl-L-homoserine + Hydrogen sulfide => Succinate + L-Homocysteine. O-Succinyl-L-homoserine + Hydrogen sulfide <=> L-Homocysteine + Succinate (R01288, EC 2.5.1.48). Catalysed by cystathionine gamma-synthase: I6G59_02165.

Name of this pathway: Sulfur metabolism - Brevibacterium casei
KEGG pathway bcau00920
Class: Metabolism > Energy metabolism

[Modules complete in this genome]
Cysteine biosynthesis, serine => cysteine (M00021)
